BGIOSGA010816 targets
Oryza sativa Indica Group, PlantRegMap

Method: promoter scan with the factor's binding motif, no further support

Genes with the motif in their promoter (282):
BGIOSGA019373, BGIOSGA035151, BGIOSGA021720, BGIOSGA000422, BGIOSGA006165, BGIOSGA008676, BGIOSGA007927, BGIOSGA001371, BGIOSGA021437, BGIOSGA037055, BGIOSGA025984, BGIOSGA035001, BGIOSGA028266, BGIOSGA025151, BGIOSGA037901, BGIOSGA036519, BGIOSGA024850, BGIOSGA038738, BGIOSGA017749, BGIOSGA018710, BGIOSGA026729, BGIOSGA008391, BGIOSGA032901, BGIOSGA013659, BGIOSGA020273,
BGIOSGA010718, BGIOSGA016575, BGIOSGA001261, BGIOSGA007270, BGIOSGA000126, BGIOSGA019598, BGIOSGA030567, BGIOSGA015776, BGIOSGA027264, BGIOSGA022196, BGIOSGA008398, BGIOSGA006725, BGIOSGA006585, BGIOSGA025827, BGIOSGA016373, BGIOSGA034512, BGIOSGA003441, BGIOSGA013875, BGIOSGA021834, BGIOSGA034060, BGIOSGA010247, BGIOSGA034394, BGIOSGA007971, BGIOSGA031672, BGIOSGA010944,
BGIOSGA025396, BGIOSGA011399, BGIOSGA031970, BGIOSGA032324, BGIOSGA017712, BGIOSGA025515, BGIOSGA017463, BGIOSGA026744, BGIOSGA013546, BGIOSGA030116, BGIOSGA011173, BGIOSGA009370, BGIOSGA028335, BGIOSGA015534, BGIOSGA023040, BGIOSGA031879, BGIOSGA017265, BGIOSGA020276, BGIOSGA015949, BGIOSGA009016, BGIOSGA029232, BGIOSGA033319, BGIOSGA012885, BGIOSGA012151, BGIOSGA020421,
BGIOSGA010925, BGIOSGA008753, BGIOSGA027699, BGIOSGA028903, BGIOSGA013104, BGIOSGA029636, BGIOSGA020753, BGIOSGA027899, BGIOSGA000987, BGIOSGA025276, BGIOSGA025688, BGIOSGA020559, BGIOSGA034221, BGIOSGA014456, BGIOSGA012571, BGIOSGA021124, BGIOSGA015052, BGIOSGA015393, BGIOSGA035582, BGIOSGA034001, BGIOSGA026174, BGIOSGA028404, BGIOSGA033275, BGIOSGA034775, BGIOSGA011481,
BGIOSGA000963, BGIOSGA028264, BGIOSGA002361, BGIOSGA031933, BGIOSGA022691, BGIOSGA034443, BGIOSGA027639, BGIOSGA016853, BGIOSGA011384, BGIOSGA018619, BGIOSGA033385, BGIOSGA039876, BGIOSGA027441, BGIOSGA027007, BGIOSGA030938, BGIOSGA022385, BGIOSGA004781, BGIOSGA015566, BGIOSGA028107, BGIOSGA023698, BGIOSGA010455, BGIOSGA026831, BGIOSGA003623, BGIOSGA008196, BGIOSGA036539,
BGIOSGA016855, BGIOSGA001695, BGIOSGA029123, BGIOSGA033293, BGIOSGA032099, BGIOSGA009685, BGIOSGA025555, BGIOSGA002359, BGIOSGA006650, BGIOSGA011556, BGIOSGA025124, BGIOSGA031906, BGIOSGA034845, BGIOSGA031210, BGIOSGA015901, BGIOSGA006173, BGIOSGA003123, BGIOSGA023047, BGIOSGA023684, BGIOSGA013127, BGIOSGA009858, BGIOSGA017872, BGIOSGA036208, BGIOSGA030092, BGIOSGA031932,
BGIOSGA027930, BGIOSGA013633, BGIOSGA023584, BGIOSGA018806, BGIOSGA017863, BGIOSGA001966, BGIOSGA027950, BGIOSGA027510, BGIOSGA037298, BGIOSGA014427, BGIOSGA010517, BGIOSGA020063, BGIOSGA031037, BGIOSGA025280, BGIOSGA034029, BGIOSGA010482, BGIOSGA010817, BGIOSGA040478, BGIOSGA029774, BGIOSGA011451, BGIOSGA001477, BGIOSGA023330, BGIOSGA009446, BGIOSGA035857, BGIOSGA027898,
BGIOSGA023853, BGIOSGA032270, BGIOSGA021745, BGIOSGA000254, BGIOSGA028396, BGIOSGA006982, BGIOSGA030976, BGIOSGA026206, BGIOSGA027013, BGIOSGA039907, BGIOSGA006732, BGIOSGA038270, BGIOSGA024499, BGIOSGA009723, BGIOSGA017992, BGIOSGA002136, BGIOSGA022964, BGIOSGA023489, BGIOSGA028102, BGIOSGA020856, BGIOSGA021323, BGIOSGA025061, BGIOSGA017991, BGIOSGA031310, BGIOSGA024852,
BGIOSGA001373, BGIOSGA026452, BGIOSGA035835, BGIOSGA032147, BGIOSGA028759, BGIOSGA013750, BGIOSGA000253, BGIOSGA001829, BGIOSGA011111, BGIOSGA034036, BGIOSGA016792, BGIOSGA030269, BGIOSGA030769, BGIOSGA028781, BGIOSGA002823, BGIOSGA030290, BGIOSGA017125, BGIOSGA013126, BGIOSGA021294, BGIOSGA010697, BGIOSGA009095, BGIOSGA003201, BGIOSGA039847, BGIOSGA040567, BGIOSGA019659,
BGIOSGA016084, BGIOSGA036828, BGIOSGA036282, BGIOSGA039350, BGIOSGA032148, BGIOSGA022932, BGIOSGA010138, BGIOSGA012691, BGIOSGA021458, BGIOSGA023299, BGIOSGA028906, BGIOSGA029836, BGIOSGA018579, BGIOSGA036158, BGIOSGA025127, BGIOSGA018301, BGIOSGA033619, BGIOSGA017836, BGIOSGA035856, BGIOSGA038229, BGIOSGA037908, BGIOSGA029531, BGIOSGA002825, BGIOSGA032520, BGIOSGA033416,
BGIOSGA027949, BGIOSGA040703, BGIOSGA034256, BGIOSGA011689, BGIOSGA016468, BGIOSGA021296, BGIOSGA029247, BGIOSGA025393, BGIOSGA012070, BGIOSGA038815, BGIOSGA037727, BGIOSGA032479, BGIOSGA031660, BGIOSGA004333, BGIOSGA026178, BGIOSGA032905, BGIOSGA011799, BGIOSGA016185, BGIOSGA036166, BGIOSGA011844, BGIOSGA017496, BGIOSGA010587, BGIOSGA035128, BGIOSGA009537, BGIOSGA003092,
BGIOSGA029950, BGIOSGA036829, BGIOSGA006291, BGIOSGA013728, BGIOSGA009807, BGIOSGA013033, BGIOSGA038041
